superpathway of anthocyanin biosynthesis (from pelargonidin 3-O-glucoside)

Organism: Salvia miltiorrhiza Bunge
Source: RedsageCyc enzyme list, placed on PMN pathways by enzyme name (computationally predicted pathway/genome database)

Steps:
1. UDP-α-D-glucose + pelargonidin-3-O-β-D-glucoside => pelargonidin 3-O-sophoroside + UDP + H+ (EC 2.4.1.-; RXN-8177)
   no enzyme is linked to this step in the database
[pelargonidin conjugates biosynthesis]
2. UDP-β-L-rhamnose + pelargonidin-3-O-β-D-glucoside => pelargonidin-3-O-rutinoside + UDP + H+ (EC 2.4.1.-; RXN-7830)
   no enzyme is linked to this step in the database
3. UDP-α-D-glucose + pelargonidin-3-O-rutinoside => pelargonidin-3-O-rutinoside-5-O-β-D-glucoside + UDP + H+ (EC 2.4.1.116; RXN-7832)
   no enzyme is linked to this step in the database
4. pelargonidin-3-O-β-D-glucoside + UDP-α-D-glucose => pelargonidin-3,5-di-O-β-D-glucoside + UDP (EC 2.4.1; RXN-7828)
   no enzyme is linked to this step in the database
5. pelargonidin-3-O-β-D-glucoside + malonyl-CoA => pelargonidin-3-O-(6-O-malonyl-β-D-glucoside) + coenzyme A (EC 2.3.1.171; RXN-7834)
   enzyme: pelargonidin 3-O-glucoside 6\"-O-malonyltransferase, encoded by SMIL_00003768, SMIL_00026395, SMIL_00018476, SMIL_00009783, SMIL_00018467, SMIL_00016212
6. pelargonidin-3-O-β-D-glucoside + (E)-caffeoyl-CoA => pelargonidin 3-O-β-D-caffeoylglucoside + pelargonidin 3-O-β-D-caffeoylglucoside + coenzyme A (EC 2.3.1; RXN-7997)
   enzyme: pelargonidin 3-O-glucoside 6''-O-caffeoyltransferase, encoded by SMIL_00011421, SMIL_00030456, SMIL_00026154, SMIL_00028256, SMIL_00009784, SMIL_00014668, SMIL_00004661
7. (E)-4-coumaroyl-CoA + pelargonidin-3-O-β-D-glucoside => pelargonidin 3-O-β-D-p-coumaroylglucoside + coenzyme A (EC 2.3.1.-; RXN-7998)
   enzyme: pelargonidin 3-O-glucoside 6''-O-p-coumaroyltransferase, encoded by SMIL_00011421, SMIL_00030456, SMIL_00026154, SMIL_00028256, SMIL_00009784, SMIL_00014668, SMIL_00004661
   enzyme: anthocyanidin 3-O-glucoside 6''-O-acyltransferase, encoded by SMIL_00017129
[salvianin biosynthesis]
8. UDP-α-D-glucose + pelargonidin 3-O-β-D-caffeoylglucoside => bisdemalonylsalvianin + UDP (EC 2.4.1; RXN-8140)
   no enzyme is linked to this step in the database
   follows step 6
9. pelargonidin-3,5-di-O-β-D-glucoside + (E)-caffeoyl-CoA => bisdemalonylsalvianin + coenzyme A (EC 2.3.1; RXN-8138)
   enzyme: caffeoyl-CoA:pelargonidin-3,5-diglucoside-6''-O-acyltransferase, encoded by SMIL_00011421, SMIL_00030456, SMIL_00026154, SMIL_00028256, SMIL_00009784, SMIL_00014668, SMIL_00004661
   follows step 4
10. bisdemalonylsalvianin + malonyl-CoA => coenzyme A + monodemalonylsalvianin (EC 2.3.1.172; 2.3.1.172-RXN)
   enzyme: malonyl-CoA:pelargonidin-3-O-(6-caffeoyl-beta-D-glucoside)-5-O-beta-D-glucoside 6-O-malonyltransferase, encoded by SMIL_00021163, SMIL_00011264, SMIL_00011265, SMIL_00011266, SMIL_00011267, SMIL_00011268, SMIL_00011420, SMIL_00004971, SMIL_00018477, SMIL_00003537, SMIL_00019184, SMIL_00019185, SMIL_00016404, SMIL_00016405, SMIL_00016406, SMIL_00016408, SMIL_00016409, SMIL_00010564, SMIL_00008958
   follows step 8
11. monodemalonylsalvianin + malonyl-CoA => salvianin + coenzyme A (EC 2.3.1.214; RXN-8139)
   enzyme: anthocyanin 5-O-glucoside-4'''-O-malonyltransferase, encoded by SMIL_00017828, SMIL_00001428, SMIL_00021759, SMIL_00007774, SMIL_00013080, SMIL_00015418, SMIL_00015419, SMIL_00029982, SMIL_00029983, SMIL_00013405, SMIL_00003247, SMIL_00003248, SMIL_00003249, SMIL_00003250, SMIL_00003251, SMIL_00028067, SMIL_00020115, SMIL_00018028, SMIL_00018029, SMIL_00018030, SMIL_00018031, SMIL_00018032, SMIL_00018035, SMIL_00018592, SMIL_00026660, SMIL_00019090, SMIL_00014361, SMIL_00027647, SMIL_00027648, SMIL_00027649, SMIL_00011683, SMIL_00009705, SMIL_00013541

Genes (66): SMIL_00003768, SMIL_00026395, SMIL_00018476, SMIL_00009783, SMIL_00018467, SMIL_00016212, SMIL_00011421, SMIL_00030456, SMIL_00026154, SMIL_00028256, SMIL_00009784, SMIL_00014668, SMIL_00004661, SMIL_00017129, SMIL_00021163, SMIL_00011264, SMIL_00011265, SMIL_00011266, SMIL_00011267, SMIL_00011268, SMIL_00011420, SMIL_00004971, SMIL_00018477, SMIL_00003537, SMIL_00019184, SMIL_00019185, SMIL_00016404, SMIL_00016405, SMIL_00016406, SMIL_00016408, SMIL_00016409, SMIL_00010564, SMIL_00008958, SMIL_00017828, SMIL_00001428, SMIL_00021759, SMIL_00007774, SMIL_00013080, SMIL_00015418, SMIL_00015419, SMIL_00029982, SMIL_00029983, SMIL_00013405, SMIL_00003247, SMIL_00003248, SMIL_00003249, SMIL_00003250, SMIL_00003251, SMIL_00028067, SMIL_00020115, SMIL_00018028, SMIL_00018029, SMIL_00018030, SMIL_00018031, SMIL_00018032, SMIL_00018035, SMIL_00018592, SMIL_00026660, SMIL_00019090, SMIL_00014361, SMIL_00027647, SMIL_00027648, SMIL_00027649, SMIL_00011683, SMIL_00009705, SMIL_00013541

Identifier: PWY-5312
Pathway class: Anthocyanin Biosynthesis
Sub-pathways: pelargonidin conjugates biosynthesis; salvianin biosynthesis
Expected taxonomic range: Spermatophyta
Expected taxonomic range: Magnoliopsida
References: PMID 11809447, 10066805, 10845463, 12481098, 15842621, 15165190, 11905966, 751641, 11598135

Summary (from the reference record of this pathway):
General background: The superpathway of anthocyanin biosynthesis that originates from pelargonidin 3-O-glucoside comprises the formation of compounds such as salvianin, anthocyanidin sophoroside and pelargondin conjugates. Those anthocyanins contribute to the wide variation of flower colors in various species being likewise attractive for pollinating insects and floriculturists. Salvianin, the predominant anthocyanin causing the scarlet flower coloration of Salvia splendens has two malonyl groups linked to the 4" and 6"-hydroxyl groups of the 5-glucosyl moiety [PMID 11809447]. Its biosynthesis represents a species-specific variety of the decoration of pelargonin that involves glucosylation and aromatic and aliphatic acylation to increase stability, solubility and color variation of the chromophoric anthocyanins [PMID 10066805] [PMID 10845463]. Anthocyanins are produced in two distinguished sets of reactions, the first one (early-stage) leading to the first stable anthocyanidin, i.e. anthocyanidin-3-O-glucosides and the second one (late-stage) comprising further modification of those compounds such as glycosylation, acylation and methylation. These late-stage reactions are concerned with fine adjustment for a variety of floral color which is diverse and less understood than the steps involved in the early-stage reactions [PMID 10066805] [PMID 10845463]. The decoration of pelargonidin is typical for a variety of plants such as Perilla frutescens, Verbena hybrida, Silene dioica [PMID 10066805] and Dahlia variabilis [PMID 12481098]. Many of the above mentioned plants are characterized by anthocyanins that are intermediately 5-O-glucosylated. Antocyanidins often occur as sophoroside, i.e. a diglucoside that consists of glucose attached to the 2''-O-position of the 3-O-glucose moiety of anthocyanidins. The anthocyanidin that confers the bright blue color to Ipomoea nil (a member of the Convolvulacea) is a sophoroside that forms a complex with several caffeoyl residues, known as Wedding Bells Anthocyanin (HBA). Reddish-brown flowers of dusky mutants of Ipomoea nil contain Heavenly Blue Antocyanin (WBA) representing the most favorite flower hue for Japanese floriculturists [PMID 15842621]. About the pathways: Salvianin Pelargonidin 3-O-β-D-glucoside represents the starting compound that is stepwise converted into bisdemalonylsalvianin, the precursor for the aliphatic acylation with malonyl-CoA. Those reactions involve 5-O-glucosylation [PMID 10066805] and 3-aromatic acylation with caffeic acid [PMID 10845463] which may proceed via two parallel pathway branches. Bisdemalonylsalvianin is further malonylated twice on its 5-O-glucosidic moiety which is carried out by two different regio-specific malonyltransferases [PMID 11598135] [PMID 15165190]. Pelargonidin conjugates The 5-O-glucosylation of anthocyanidin-3-O-glucosides, catalyzed by the anthocyanin 5-O-glucosyltransferase (5-GT) does not significantly change the color of anthocyanins but is important for further modification of anthocyanin molecules [PMID 11905966] [PMID 10066805]. A significant contribution to intensification of color and color shift towards blue is accomplished by aromatic acylation with hydroxycinnamic acids of the anthocyanin molecules due to a bathochromic shift. The enzyme catalyzing this step, anthocyanin 3-O-glucoside-6"-O-acyltransferase has been characterized in Perilla frutescens [PMID 10845463]. The exact metabolic succession of aromatic acylation (C-ring 3-position, A-ring 5-position) of the anthocyanin glucosides (mono-, diglucoside) is not known and may depend on the species involved. The malonylation of anthocyanins, for instance catalyzed by the anthocyanidin 3-O-glucoside-6"-O-malonyltransferase [PMID 12481098] generally occurs under strict regiocontrol during the late stage of their biosynthesis. Other modifications of the anthocyanins involve further glycosylations catalyzed by anthocyanidin 3-O-glucoside-6"-O-rhamnosyltransferase and anthocyanidin 3-O-rutinoside-5-O-glucosyltransferase [PMID 751641]. Anthocyanin sophoroside The crucial step in the formation of anthocyanidin sophoroside as precursors for HBA and WBA in Ipomoea is catalyzed by the anthocyanidin 3-O-glucoside 2-O''-glucosyltransferase (3GGT). The enzyme adds glucose to anthocyanidin 3-glucosides at the 2''-O-position of the glucose moiety forming the corresponding sophorosides. Although the enzyme accepts all three major anthocyanidin 3-O-glucoside, anthocyanidin 3,5-diglucoside are not suitable substrates for the 3GGT [PMID 15842621].
